One subsystem of EMBL GEMs Nocardia niigatensis NBRC 100131, a genome-scale metabolic model of Nocardia niigatensis NBRC 100131: 13 reactions and 10 genes.
The model file names no subsystems; reactions are grouped by the subsystem or pathway that their identifiers have in BiGG, VMH, KEGG or MetaCyc, so a group may be only a fragment of its pathway.

1. Palmitoyl CoA desaturase  n C160CoA   n C161CoA, EC 1.14.19.1
   H+ + Nicotinamide adenine dinucleotide phosphate - reduced + O2 + Palmitoyl-CoA (n-C16:0CoA) → 2 H2O + Hexadecenoyl-CoA (n-C16:1CoA) + Nicotinamide adenine dinucleotide phosphate  (cytosol)
   Genes: WP_040861021.1

2. Stearoyl CoA desaturase  n C180CoA   n C181CoA, EC 1.14.19.1
   H+ + Nicotinamide adenine dinucleotide phosphate - reduced + O2 + Stearoyl-CoA (n-C18:0CoA) → 2 H2O + Nicotinamide adenine dinucleotide phosphate + Octadecenoyl-CoA (n-C18:1CoA)  (cytosol)
   Genes: WP_040854974.1 or WP_040857213.1

3. FAO10
   ATP + 9 Coenzyme A + 7 Flavin adenine dinucleotide oxidized + 8 H2O + 8 Nicotinamide adenine dinucleotide + Octadecenoate (n-C18:1) → 9 Acetyl-CoA + AMP + 7 Flavin adenine dinucleotide reduced + 8 H+ + 8 Nicotinamide adenine dinucleotide - reduced + Diphosphate  (cytosol)
   Genes: WP_040854022.1 and WP_040854025.1 and WP_040860484.1 and WP_040862157.1

4. FAO11
   ATP + 8 Coenzyme A + 6 Flavin adenine dinucleotide oxidized + 7 H2O + Hexadecenoate (n-C16:1) + 7 Nicotinamide adenine dinucleotide → 8 Acetyl-CoA + AMP + 6 Flavin adenine dinucleotide reduced + 7 H+ + 7 Nicotinamide adenine dinucleotide - reduced + Diphosphate  (cytosol)
   Genes: WP_040854022.1 and WP_040854025.1 and WP_040860484.1 and WP_040862157.1

5. Fatty acid synthase  n C140, EC 2.3.1.85
   Dodecanoate (n-C12:0) + 3 H+ + Malonyl-CoA + 2 Nicotinamide adenine dinucleotide phosphate - reduced → CO2 + Coenzyme A + H2O + 2 Nicotinamide adenine dinucleotide phosphate + Tetradecanoate (n-C14:0)  (cytosol)
   Genes: WP_040862322.1

6. Fatty acid oxidation (tetradecanoate)
   ATP + 7 Coenzyme A + 6 Flavin adenine dinucleotide oxidized + 6 H2O + 6 Nicotinamide adenine dinucleotide + Tetradecanoate (n-C14:0) → 7 Acetyl-CoA + AMP + 6 Flavin adenine dinucleotide reduced + 6 H+ + 6 Nicotinamide adenine dinucleotide - reduced + Diphosphate  (cytosol)
   Genes: WP_040854022.1 and WP_040854025.1 and WP_040860484.1 and WP_040862157.1

7. Malonyl-CoA Decarboxylase cytoplasmic, EC 4.1.1.9
   H+ + Malonyl-CoA → Acetyl-CoA + CO2  (cytosol)
   Genes: WP_040855229.1

8. PLCD
   H2O + Phosphatidyl 1D myo inositol → 1,2-Diacyl-sn-glycerol (dihexadecanoyl, n-C16:0) + H+ + 1D-myo-Inositol 1-phosphate  (cytosol)
   Genes: WP_040856872.1

9. PLIPA1E160, EC 3.1.1.32
   H2O + Phosphatidylethanolamine (dihexadecanoyl, n-C16:0) → 2-Acyl-sn-glycero-3-phosphoethanolamine (n-C16:0) + H+ + Hexadecanoate (n-C16:0)  (cytosol)

10. Fatty acid oxidation (n-C16:0)
   ATP + 8 Coenzyme A + 7 Flavin adenine dinucleotide oxidized + 7 H2O + Hexadecanoate (n-C16:0) + 7 Nicotinamide adenine dinucleotide → 8 Acetyl-CoA + AMP + 7 Flavin adenine dinucleotide reduced + 7 H+ + 7 Nicotinamide adenine dinucleotide - reduced + Diphosphate  (cytosol)
   Genes: WP_040854022.1 and WP_040854025.1 and WP_040860484.1 and WP_040862157.1

11. PLIPA1E180, EC 3.1.1.32
   H2O + Phosphatidylethanolamine (dioctadecanoyl, n-C18:0) → 2-Acyl-sn-glycero-3-phosphoethanolamine (n-C18:0) + H+ + Octadecanoate (n-C18:0)  (cytosol)

12. Fatty acid oxidation (octadecanoate)
   ATP + 9 Coenzyme A + 8 Flavin adenine dinucleotide oxidized + 8 H2O + 8 Nicotinamide adenine dinucleotide + Octadecanoate (n-C18:0) → 9 Acetyl-CoA + AMP + 8 Flavin adenine dinucleotide reduced + 8 H+ + 8 Nicotinamide adenine dinucleotide - reduced + Diphosphate  (cytosol)
   Genes: WP_040854022.1 and WP_040854025.1 and WP_040860484.1 and WP_040862157.1

13. FAS200
   3 H+ + Malonyl-CoA + 2 Nicotinamide adenine dinucleotide phosphate - reduced + Octadecanoate (n-C18:0) → CO2 + Coenzyme A + H2O + 2 Nicotinamide adenine dinucleotide phosphate + Arachidic acid  (cytosol)

Subsystem: Fatty Acid Metabolism